Xylan degradation in Dacryopinax primogenitus

Class: Glycan degradation. Proteins placed by automatic annotation (unreviewed entries).

Other members. Genes: DACRYDRAFT_113532 (M5GAN2)
